Organism: Magnetospirillum moscoviense. Proteins placed by automatic annotation (unreviewed entries).

Member: 3-deoxy-8-phosphooctulonate synthase (EC 2.5.1.55). Genes: kdsA (A6A05_06250, A0A178MYS5)
  D-arabinose 5-phosphate + phosphoenolpyruvate + H2O = 3-deoxy-alpha-D-manno-2-octulosonate-8-phosphate + phosphate [RHEA:14053]

Pathway: lipopolysaccharide biosynthesis (bacterial outer membrane biogenesis) in Magnetospirillum moscoviense.
